EMBL GEMs Salinihabitans flavidus DSM 27842: Lysine metabolism
Organism: Salinihabitans flavidus DSM 27842
16 reactions and 9 genes.
The model file names no subsystems; reactions are grouped by the subsystem or pathway that their identifiers have in BiGG, VMH, KEGG or MetaCyc, so a group may be only a fragment of its pathway.

1. Lysine oxygenase, EC 1.13.12.2
   L-Lysine + O2 -> CO2 + H+ + H2O + 5-Aminopentanamide  (cytosol)

2. APENTAMAH, EC 3.5.1.30
   H2O + 5-Aminopentanamide -> 5-Aminopentanoate + Ammonia  (cytosol)
   Genes: WP_093116236.1

3. 5-aminopentanoate:2-oxoglutarate aminotransferase, EC 2.6.1.48
   2-Oxoglutarate + 5-Aminopentanoate <-> L-Glutamate + 5-Oxopentanoate  (cytosol)

4. 2 aminoadipate transaminase, EC 2.6.1.39
   L-Glutamate + 2 Oxoadipate <-> 2-Oxoglutarate + L 2 Aminoadipate  (cytosol)

5. Glutarate-semialdehyde:NAD+ oxidoreductase, EC 1.2.1.20
   H2O + Nicotinamide adenine dinucleotide + 5-Oxopentanoate -> 2 H+ + Nicotinamide adenine dinucleotide - reduced + Glutarate  (cytosol)
   Genes: WP_093118146.1 or WP_093118614.1

6. Glutaryl-CoA synthetase, EC 6.2.1.6
   ATP + Coenzyme A + Glutarate -> ADP + Phosphate + Glutaryl-CoA  (cytosol)
   Genes: WP_093120200.1

7. Glutaryl-CoA dehydrogenase (citosol), EC 1.3.99.7
   Flavin adenine dinucleotide oxidized + H+ + Glutaryl-CoA -> Crotonoyl-CoA + CO2 + Flavin adenine dinucleotide reduced  (cytosol)
   Genes: WP_093117746.1

8. Lysine racemase, EC 5.1.1.9
   L-Lysine <-> D-Lysine  (cytosol)

9. D Lysinepyruvate aminotransferase
   Pyruvate + D-Lysine <-> D-Alanine + 6-Amino-2-oxohexanoate  (cytosol)

10. PPD2CSPp spontaneous cyclization reaction
   6-Amino-2-oxohexanoate <-> H2O + Delta1-Piperideine-2-carboxylate  (cytosol)

11. L PipecolateNADP 2 oxidoreductase, EC 1.5.1.21
   H+ + Nicotinamide adenine dinucleotide phosphate - reduced + Delta1-Piperideine-2-carboxylate -> Nicotinamide adenine dinucleotide phosphate + L-Pipecolate  (cytosol)

12. L Pipecolateoxygen 1 6 oxidoreductase, EC 1.5.3.7
   O2 + L-Pipecolate -> H+ + Hydrogen peroxide + 2,3,4,5-Tetrahydropyridine-2-carboxylate  (cytosol)
   Genes: WP_093116655.1

13. AAPSAS, EC 1.2.1.31, 1.4.1.18
   H+ + H2O + 2,3,4,5-Tetrahydropyridine-2-carboxylate <-> L 2 Aminoadipate 6 semialdehyde  (cytosol)

14. L-aminoadipate-semialdehyde dehydrogenase (NADH), EC 1.2.1.31
   H2O + Nicotinamide adenine dinucleotide + L 2 Aminoadipate 6 semialdehyde -> 2 H+ + Nicotinamide adenine dinucleotide - reduced + L 2 Aminoadipate  (cytosol)
   Genes: WP_093116657.1

15. 2 Oxoadipatelipoamde 2 oxidoreductase decarboxylating and acceptor succinylating, EC 1.2.4.2
   H+ + 2 Oxoadipate + Lipoamide -> CO2 + S-Glutaryldihydrolipoamide  (cytosol)
   Genes: WP_093120195.1

16. Glutaryl CoAdihydrolipoamide S succinyltransferase, EC 2.3.1.61
   Coenzyme A + S-Glutaryldihydrolipoamide -> Dihydrolipoamide + Glutaryl-CoA  (cytosol)
   Genes: WP_093120197.1